Membrane Lipid Metabolism in bacterium A37T11
Subsystem of EMBL GEMs bacterium A37T11, a genome-scale metabolic model of bacterium A37T11. It holds 44 reactions and 14 genes.
The model file names no subsystems; reactions are grouped by the subsystem or pathway that their identifiers have in BiGG, VMH, KEGG or MetaCyc, so a group may be only a fragment of its pathway.

reaction | equation | compartment | EC | gene rule | PMID
ACACT5r: Acetyl-CoA C-acyltransferase (decanoyl-CoA) (r) | 3-Oxododecanoyl-CoA + CoA → Acetyl-CoA + Decanoyl-CoA (n-C10:0CoA) | cytosol | 2.3.1.9 | WP_092393967.1 | -
ACACT1r: Acetyl-CoA C-acetyltransferase | 2 Acetyl-CoA ⇌ Acetoacetyl-CoA + CoA | cytosol | 2.3.1.9 | WP_092393967.1 | -
HACD1: 3-hydroxyacyl-CoA dehydrogenase (acetoacetyl-CoA) | Acetoacetyl-CoA + H+ + NADH ⇌ (S)-3-Hydroxybutanoyl-CoA + NAD+ | cytosol | 1.1.1.35 | WP_092394140.1 | -
ECOAH1: 3-hydroxyacyl-CoA dehydratase (3-hydroxybutanoyl-CoA) | (S)-3-Hydroxybutanoyl-CoA ⇌ Crotonoyl-CoA + H2O | cytosol | 4.2.1.55 | WP_092388695.1 | -
ACOAD1f: Acyl-CoA dehydrogenase (butanoyl-CoA) | Butanoyl-CoA + FAD ⇌ Crotonoyl-CoA + FADH2 | cytosol | 1.3.99.3 | WP_092389959.1 | -
ACACT2r: Acetyl-CoA C-acyltransferase (butanoyl-CoA) (r) | Acetyl-CoA + Butanoyl-CoA ⇌ 3-Oxohexanoyl-CoA + CoA | cytosol | 2.3.1.9 | WP_092393967.1 | -
HACD2: 3-hydroxyacyl-CoA dehydrogenase (3-oxohexanoyl-CoA) | 3-Oxohexanoyl-CoA + H+ + NADH ⇌ (S)-3-Hydroxyhexanoyl-CoA + NAD+ | cytosol | 1.1.1.35 | WP_092394140.1 | -
ECOAH2: 3-hydroxyacyl-CoA dehydratase (3-hydroxyhexanoyl-CoA) | (S)-3-Hydroxyhexanoyl-CoA ⇌ H2O + Trans-Hex-2-enoyl-CoA | cytosol | 4.2.1.74 | WP_092388695.1 or WP_092389601.1 | -
ACOAD2f: Acyl-CoA dehydrogenase (hexanoyl-CoA) | FAD + Hexanoyl-CoA (n-C6:0CoA) ⇌ FADH2 + Trans-Hex-2-enoyl-CoA | cytosol | 1.3.99.3 | WP_092389959.1 | -
ACACT3r: Acetyl-CoA C-acyltransferase (hexanoyl-CoA) (r) | Acetyl-CoA + Hexanoyl-CoA (n-C6:0CoA) ⇌ 3-Oxooctanoyl-CoA + CoA | cytosol | 2.3.1.9 | WP_092393967.1 | -
HACD3: 3-hydroxyacyl-CoA dehydrogenase (3-oxooctanoyl-CoA) | 3-Oxooctanoyl-CoA + H+ + NADH ⇌ (S)-3-Hydroxyoctanoyl-CoA + NAD+ | cytosol | 1.1.1.35 | WP_092394140.1 | -
ECOAH3: 3-hydroxyacyl-CoA dehydratase (3-hydroxyoctanoyl-CoA) | (S)-3-Hydroxyoctanoyl-CoA ⇌ H2O + Trans-Oct-2-enoyl-CoA | cytosol | 4.2.1.74 | WP_092388695.1 or WP_092389601.1 | -
ACOAD3f: Acyl-CoA dehydrogenase (octanoyl-CoA) | FAD + Octanoyl-CoA (n-C8:0CoA) ⇌ FADH2 + Trans-Oct-2-enoyl-CoA | cytosol | 1.3.99.3 | WP_092389959.1 | -
ACACT4r: Acetyl-CoA C-acyltransferase (octanoyl-CoA) (r) | Acetyl-CoA + Octanoyl-CoA (n-C8:0CoA) ⇌ 3-Oxodecanoyl-CoA + CoA | cytosol | 2.3.1.9 | WP_092393967.1 | -
HACD4: 3-hydroxyacyl-CoA dehydrogenase (3-oxodecanoyl-CoA) | 3-Oxodecanoyl-CoA + H+ + NADH ⇌ (S)-3-Hydroxydecanoyl-CoA + NAD+ | cytosol | 1.1.1.35 | WP_092394140.1 | -
ECOAH4: 3-hydroxyacyl-CoA dehydratase (3-hydroxydecanoyl-CoA) | (S)-3-Hydroxydecanoyl-CoA ⇌ Trans-Dec-2-enoyl-CoA + H2O | cytosol | 4.2.1.74 | WP_092388695.1 or WP_092389601.1 | -
ACOAD4f: Acyl-CoA dehydrogenase (decanoyl-CoA) | Decanoyl-CoA (n-C10:0CoA) + FAD ⇌ Trans-Dec-2-enoyl-CoA + FADH2 | cytosol | 1.3.99.3 | WP_092389959.1 | -
ACACT6r: Acetyl-CoA C-acyltransferase (dodecanoyl-CoA) (r) | Acetyl-CoA + Dodecanoyl-CoA (n-C12:0CoA) ⇌ 3-Oxotetradecanoyl-CoA + CoA | cytosol | 2.3.1.9 | WP_092393967.1 | -
HACD6: 3-hydroxyacyl-CoA dehydrogenase (3-oxotetradecanoyl-CoA) | 3-Oxotetradecanoyl-CoA + H+ + NADH ⇌ (S)-3-Hydroxytetradecanoyl-CoA + NAD+ | cytosol | 1.1.1.35 | WP_092394140.1 | -
ECOAH6: 3-hydroxyacyl-CoA dehydratase (3-hydroxytetradecanoyl-CoA) | (S)-3-Hydroxytetradecanoyl-CoA ⇌ H2O + Trans-Tetradec-2-enoyl-CoA | cytosol | 4.2.1.74 | WP_092388695.1 or WP_092389601.1 | -
ACOAD6f: Acyl-CoA dehydrogenase (tetradecanoyl-CoA) | FAD + Tetradecanoyl-CoA (n-C14:0CoA) ⇌ FADH2 + Trans-Tetradec-2-enoyl-CoA | cytosol | 1.3.99.3 | WP_092389959.1 | -
CTECOAI6: 3-cis-2-trans-enoyl-CoA isomerase | Tetradecenoyl-CoA (n-C14:1CoA) ⇌ Trans-Tetradec-2-enoyl-CoA | cytosol | 5.3.3.8 | WP_092388695.1 | -
ACACT7r: Acetyl-CoA C-acyltransferase (tetradecanoyl-CoA) (r) | Acetyl-CoA + Tetradecanoyl-CoA (n-C14:0CoA) ⇌ 3-Oxohexadecanoyl-CoA + CoA | cytosol | 2.3.1.9 | WP_092393967.1 | -
HACD7: 3-hydroxyacyl-CoA dehydrogenase (3-oxohexadecanoyl-CoA) | 3-Oxohexadecanoyl-CoA + H+ + NADH ⇌ (S)-3-Hydroxyhexadecanoyl-CoA + NAD+ | cytosol | 1.1.1.35 | WP_092394140.1 | -
ECOAH7: 3-hydroxyacyl-CoA dehydratase (3-hydroxyhexadecanoyl-CoA) | (S)-3-Hydroxyhexadecanoyl-CoA ⇌ H2O + Trans-Hexadec-2-enoyl-CoA | cytosol | 4.2.1.74 | WP_092388695.1 or WP_092389601.1 | -
ACOAD7f: Acyl-CoA dehydrogenase (hexadecanoyl-CoA) | FAD + Palmitoyl-CoA (n-C16:0CoA) ⇌ FADH2 + Trans-Hexadec-2-enoyl-CoA | cytosol | 1.3.99.3 | WP_092389959.1 | -
CTECOAI7: 3-cis-2-trans-enoyl-CoA isomerase | Hexadecenoyl-CoA (n-C16:1CoA) ⇌ Trans-Hexadec-2-enoyl-CoA | cytosol | 5.3.3.8 | WP_092388695.1 | -
ACACT8r: Acetyl-CoA acyltransferase (hexadecanoyl-CoA), (r) | 3-Oxooctadecanoyl-CoA + CoA ⇌ Acetyl-CoA + Palmitoyl-CoA (n-C16:0CoA) | cytosol | - | WP_092393967.1 | -
ACCOAC: Acetyl-CoA carboxylase | Acetyl-CoA + ATP + Bicarbonate → ADP + H+ + Malonyl-CoA + Phosphate | cytosol | 6.4.1.2 | WP_092390666.1 and WP_092390667.1 and WP_092391335.1 and WP_092392225.1 | -
MCOATA: Malonyl-CoA-ACP transacylase | Acyl carrier protein + Malonyl-CoA ⇌ CoA + Malonyl-[acyl-carrier protein] | cytosol | 2.3.1.86 | WP_092393245.1 | -
KAS14: Beta-ketoacyl-ACP synthase | Acetyl-ACP + H+ + Malonyl-[acyl-carrier protein] → Acyl carrier protein + Acetoacetyl-ACP + CO2 | cytosol | 2.3.1.86 | WP_092390668.1 or WP_092393199.1 | -
ACOATA: Acetyl-CoA ACP transacylase | Acyl carrier protein + Acetyl-CoA ⇌ Acetyl-ACP + CoA | cytosol | 2.3.1.86 | WP_092390668.1 or WP_092393199.1 | -
KAS15: Beta-ketoacyl-ACP synthase (2) | Acetyl-CoA + H+ + Malonyl-[acyl-carrier protein] → Acetoacetyl-ACP + CO2 + CoA | cytosol | 2.3.1.180 | WP_092390668.1 or WP_092393199.1 | -
KAS16: 3-hydroxy-myristoyl-ACP synthesis | Dodecanoyl-ACP (n-C12:0ACP) + 2 H+ + Malonyl-[acyl-carrier protein] + NADPH → (R)-3-Hydroxytetradecanoyl-[acyl-carrier protein] + Acyl carrier protein + CO2 + NADP+ | cytosol | - | WP_092390174.1 and WP_092393199.1 | -
MACPD: Malonyl-ACP decarboxylase | H+ + Malonyl-[acyl-carrier protein] → Acetyl-ACP + CO2 | cytosol | 4.1.1.87 | WP_092390668.1 or WP_092393199.1 | -
ACOAD5f: Acyl-CoA dehydrogenase (dodecanoyl-CoA) | Dodecanoyl-CoA (n-C12:0CoA) + FAD → Trans-Dodec-2-enoyl-CoA + FADH2 | cytosol | 1.3.99.3 | WP_092389959.1 | -
ECOAH5: 3-hydroxyacyl-CoA dehydratase (3-hydroxydodecanoyl-CoA) | (S)-3-Hydroxydodecanoyl-CoA ⇌ Trans-Dodec-2-enoyl-CoA + H2O | cytosol | 4.2.1.74 | WP_092388695.1 | -
ACOAD8f: Acyl-CoA dehydrogenase (octadecanoyl-CoA) | FAD + Stearoyl-CoA (n-C18:0CoA) ⇌ FADH2 + Trans-Octadec-2-enoyl-CoA | cytosol | - | WP_092389959.1 | -
CTECOAI8: 3-cis-2-trans-enoyl-CoA isomerase | Octadecenoyl-CoA (n-C18:1CoA) ⇌ Trans-Octadec-2-enoyl-CoA | cytosol | 5.3.3.8 | WP_092388695.1 | -
ECOAH8: 3-hydroxyacyl-CoA dehydratase (3-hydroxyoctadecanoyl-CoA) | (S)-3-Hydroxyoctadecanoyl-CoA ⇌ H2O + Trans-Octadec-2-enoyl-CoA | cytosol | 4.2.1.134 | WP_092388695.1 | -
HACD5: 3-hydroxyacyl-CoA dehydrogenase (3-oxododecanoyl-CoA) | 3-Oxododecanoyl-CoA + H+ + NADH ⇌ (S)-3-Hydroxydodecanoyl-CoA + NAD+ | cytosol | 1.1.1.35 | WP_092394140.1 | -
HACD8: 3-hydroxyacyl-CoA dehydrogenase (3-oxooctadecanoyl-CoA), peroxisomal | 3-Oxooctadecanoyl-CoA + H+ + NADH ⇌ (S)-3-Hydroxyoctadecanoyl-CoA + NAD+ | cytosol | 1.1.1.35 | WP_092394140.1 | -
CDAPPA_EC: CDP-Diacylglycerol pyrophostatase (Ecoli) | H2O + 0.02 CDPdiacylglycerol (E coli) → CMP + 2 H+ + 0.02 Phosphatidate (E.coli) | cytosol | - | - | -
DASYN_EC: CDP-Diacylglycerol synthetase (Ecoli) | CTP + H+ + 0.02 Phosphatidate (E.coli) ⇌ Diphosphate + 0.02 CDPdiacylglycerol (E coli) | cytosol | - | WP_092391589.1 | -